Tetrahydrofolate biosynthesis in Venturia inaequalis

Class: Cofactor biosynthesis. Proteins placed by automatic annotation (unreviewed entries).

Sub-pathway: 4-aminobenzoate from chorismate
Step 1 of 2: aminodeoxychorismate synthase (EC 2.6.1.85). Genes: EG327_002161 (A0A8H3Z8T8)
  chorismate + L-glutamine = 4-amino-4-deoxychorismate + L-glutamate [RHEA:11672]

Sub-pathway: 7,8-dihydrofolate from 2-amino-4-hydroxy-6-hydroxymethyl-7,8-dihydropteridine diphosphate and 4-aminobenzoate
Step 1 of 2: dihydropteroate synthase (EC 2.5.1.15); 2-amino-4-hydroxy-6-hydroxymethyldihydropteridine diphosphokinase (EC 2.7.6.3). Genes: EG327_001409 (A0A8H3VMB7)
  (7,8-dihydropterin-6-yl)methyl diphosphate + 4-aminobenzoate = 7,8-dihydropteroate + diphosphate [RHEA:19949]
  6-hydroxymethyl-7,8-dihydropterin + ATP = (7,8-dihydropterin-6-yl)methyl diphosphate + AMP + H(+) [RHEA:11412]

Not placed at a step:
Other members. Genes: EG327_002037 (A0A8H3VTW8)
